1,4-dihydroxy-2-naphthoate biosynthesis in Shewanella loihica PV-4

Class: Quinol/quinone metabolism. Proteins placed by automatic annotation (unreviewed entries).

Sub-pathway: 1,4-dihydroxy-2-naphthoate from chorismate
Step 1 of 7: isochorismate synthase (EC 5.4.4.2). Genes: menF (Shew_3677, A3QJ95)
  chorismate = isochorismate [RHEA:18985]
Step 3 of 7: 2-succinyl-6-hydroxy-2,4-cyclohexadiene-1-carboxylate synthase (EC 4.2.99.20). Genes: menH (Shew_3600, A3QJ18)
  5-enolpyruvoyl-6-hydroxy-2-succinyl-cyclohex-3-ene-1-carboxylate = (1R,6R)-6-hydroxy-2-succinyl-cyclohexa-2,4-diene-1-carboxylate + pyruvate [RHEA:25597]
Step 6 of 7: 1,4-dihydroxy-2-naphthoyl-CoA synthase (EC 4.1.3.36). Genes: menB (Shew_3814, A3QJN2)
  2-succinylbenzoyl-CoA + H(+) = 1,4-dihydroxy-2-naphthoyl-CoA + H2O [RHEA:26562]
